Protein biosynthesis > aminoacyl-tRNA synthetase activities
Physcomitrium patens, MapMan bin assignment (MapMan store resource 542)

Identifier: 17.2
Parent bin: Protein biosynthesis
Child terms with annotated genes: Protein biosynthesis > aminoacyl-tRNA synthetase activities > alanine-tRNA ligase (2); Protein biosynthesis > aminoacyl-tRNA synthetase activities > histidine-tRNA ligase (2); Protein biosynthesis > aminoacyl-tRNA synthetase activities > isoleucine-tRNA ligase (3); Protein biosynthesis > aminoacyl-tRNA synthetase activities > leucine-tRNA ligase (3); Protein biosynthesis > aminoacyl-tRNA synthetase activities > lysine-tRNA ligase (3); Protein biosynthesis > aminoacyl-tRNA synthetase activities > methionine-tRNA ligase (5); Protein biosynthesis > aminoacyl-tRNA synthetase activities > phenylalanine-tRNA ligase (1); Protein biosynthesis > aminoacyl-tRNA synthetase activities > phenylalanine-tRNA ligase heterodimer (3); Protein biosynthesis > aminoacyl-tRNA synthetase activities > proline-tRNA ligase (2); Protein biosynthesis > aminoacyl-tRNA synthetase activities > serine-tRNA ligase (3); Protein biosynthesis > aminoacyl-tRNA synthetase activities > threonine-tRNA ligase (3); Protein biosynthesis > aminoacyl-tRNA synthetase activities > arginine-tRNA ligase (1); Protein biosynthesis > aminoacyl-tRNA synthetase activities > tryptophan-tRNA ligase (2); Protein biosynthesis > aminoacyl-tRNA synthetase activities > tyrosine-tRNA ligase (3); Protein biosynthesis > aminoacyl-tRNA synthetase activities > valine-tRNA ligase (2); Protein biosynthesis > aminoacyl-tRNA synthetase activities > asparagine-tRNA ligase (3); Protein biosynthesis > aminoacyl-tRNA synthetase activities > aspartate-tRNA ligase (2); Protein biosynthesis > aminoacyl-tRNA synthetase activities > cysteine-tRNA ligase (3); Protein biosynthesis > aminoacyl-tRNA synthetase activities > glutamine-tRNA ligase (1); Protein biosynthesis > aminoacyl-tRNA synthetase activities > glutamate-tRNA ligase (5); Protein biosynthesis > aminoacyl-tRNA synthetase activities > glutamyl-tRNA-dependent amidotransferase complex (6); Protein biosynthesis > aminoacyl-tRNA synthetase activities > glycine-tRNA ligase (2)

Protein biosynthesis > aminoacyl-tRNA synthetase activities > alanine-tRNA ligase (2):
- pp3c27_7320v3.1
- pp3c2_4380v3.1

Protein biosynthesis > aminoacyl-tRNA synthetase activities > histidine-tRNA ligase (2):
pp3c7_24050v3.1, pp3c1_6360v3.1

Protein biosynthesis > aminoacyl-tRNA synthetase activities > isoleucine-tRNA ligase (3):
- pp3c17_5990v3.1
- pp3c16_16950v3.1
- pp3s46_440v3.1

Protein biosynthesis > aminoacyl-tRNA synthetase activities > leucine-tRNA ligase (3):
pp3c1_8450v3.1 pp3c1_8463v3.1 pp3c7_13710v3.1

Protein biosynthesis > aminoacyl-tRNA synthetase activities > lysine-tRNA ligase (3):
- pp3c12_20520v3.1
- pp3c19_5720v3.1
- pp3c4_7510v3.1

Protein biosynthesis > aminoacyl-tRNA synthetase activities > methionine-tRNA ligase (5):
pp3c15_24000v3.1 pp3c15_23530v3.1 pp3c25_15060v3.1 pp3c3_5590v3.1 pp3c13_2300v3.1

Protein biosynthesis > aminoacyl-tRNA synthetase activities > phenylalanine-tRNA ligase (1):
pp3c5_15740v3.1

Protein biosynthesis > aminoacyl-tRNA synthetase activities > phenylalanine-tRNA ligase heterodimer (3):
pp3c19_13120v3.1, pp3c22_15340v3.1, pp3c2_16770v3.1

Protein biosynthesis > aminoacyl-tRNA synthetase activities > proline-tRNA ligase (2):
pp3c2_3850v3.1, pp3c21_580v3.1

Protein biosynthesis > aminoacyl-tRNA synthetase activities > serine-tRNA ligase (3):
pp3c13_16820v3.1 pp3c4_17270v3.1 pp3c5_28560v3.1

Protein biosynthesis > aminoacyl-tRNA synthetase activities > threonine-tRNA ligase (3):
pp3c14_20630v3.1, pp3c20_19020v3.1, pp3c2_11130v3.1

Protein biosynthesis > aminoacyl-tRNA synthetase activities > arginine-tRNA ligase (1):
- pp3c11_1000v3.1

Protein biosynthesis > aminoacyl-tRNA synthetase activities > tryptophan-tRNA ligase (2):
pp3c13_12220v3.1 pp3c2_27540v3.1

Protein biosynthesis > aminoacyl-tRNA synthetase activities > tyrosine-tRNA ligase (3):
- pp3c3_3070v3.1
- pp3c6_19930v3.1
- pp3s58_130v3.1

Protein biosynthesis > aminoacyl-tRNA synthetase activities > valine-tRNA ligase (2):
pp3c12_13790v3.1, pp3c2_9830v3.1

Protein biosynthesis > aminoacyl-tRNA synthetase activities > asparagine-tRNA ligase (3):
- pp3c12_7760v3.1
- pp3c12_7710v3.1
- pp3c1_35170v3.1

Protein biosynthesis > aminoacyl-tRNA synthetase activities > aspartate-tRNA ligase (2):
- pp3c20_5000v3.1
- pp3c21_10900v3.1

Protein biosynthesis > aminoacyl-tRNA synthetase activities > cysteine-tRNA ligase (3):
pp3c9_7700v3.1 pp3c24_17740v3.1 pp3c15_4020v3.1

Protein biosynthesis > aminoacyl-tRNA synthetase activities > glutamine-tRNA ligase (1):
- pp3c1_19680v3.1

Protein biosynthesis > aminoacyl-tRNA synthetase activities > glutamate-tRNA ligase (5):
pp3c12_18480v3.1, pp3c12_18499v3.1, pp3c1_10010v3.1, pp3c23_15390v3.1, pp3c25_11910v3.1

Protein biosynthesis > aminoacyl-tRNA synthetase activities > glutamyl-tRNA-dependent amidotransferase complex (6):
- pp3c27_1950v3.1
- pp3s32_289v3.1
- pp3c21_8670v3.1
- pp3c2_33430v3.1
- pp3s32_288v3.1
- pp3c16_16670v3.1

Protein biosynthesis > aminoacyl-tRNA synthetase activities > glycine-tRNA ligase (2):
- pp3c1_42870v3.1
- pp3c6_4010v3.1
